Gut microbiome atlas model msp_0656: Amino sugar and nucleotide sugar metabolism
Organism: Succinatimonas sp. UBA2849 & sp. CAG:777 (metagenomic species pangenome msp_0656)
15 reactions.
The model file names no subsystems; reactions are grouped by the subsystem or pathway that their identifiers have in BiGG, VMH, KEGG or MetaCyc, so a group may be only a fragment of its pathway.

1. Hexosaminidase, EC 3.2.1.52
   H2O + Chitobiose => 2 N-Acetyl-D-glucosamine  (cytosol)

2. N-Acyl-D-glucosamine 2-epimerase, EC 5.1.3.8
   N-Acetyl-D-glucosamine <=> N-Acetyl-D-mannosamine  (cytosol)

3. N-Acetylneuraminate pyruvate-lyase (pyruvate-phosphorylating), EC 2.5.1.56, 4.1.3.19
   H2O + Phosphoenolpyruvate + N-Acetyl-D-mannosamine => Phosphate + H+ + Neu5Ac  (cytosol)

4. CTP:N-acylneuraminate cytidylyltransferase, EC 2.7.7.43
   CTP + Neu5Ac => PPi + CMP-N-acetylneuraminate  (cytosol)

5. N-Acetyl-D-glucosamine-6-phosphate amidohydrolase, EC 3.5.1.25
   H2O + N-Acetyl-D-glucosamine 6-phosphate => Acetate + D-Glucosamine phosphate  (cytosol)

6. D-Glucosamine 1-phosphate 1,6-phosphomutase, EC 5.4.2.10, 5.4.2.2
   D-Glucosamine1-phosphate <=> D-Glucosamine phosphate  (cytosol)

7. CDPglucose 4,6-hydro-lyase, EC 4.2.1.45
   CDP-glucose => H2O + CDP-4-dehydro-6-deoxy-D-glucose  (cytosol)

8. CTP:N-acylneuraminate cytidylyltransferase, EC 2.7.7.43
   CTP + NeuNGc => PPi + CMP-NeuNGc  (cytosol)

9. N-Acetylneuraminate 9-phosphate pyruvate-lyase, EC 2.5.1.56, 2.5.1.57
   H2O + Phosphoenolpyruvate + N-Acetylmannosamine 6-phosphate => Phosphate + H+ + N-Acetylneuraminate 9-phosphate  (cytosol)

10. Acetyl-CoA:D-glucosamine-1-phosphate N-acetyltransferase, EC 2.3.1.157, 2.3.1.4
   Acetyl-CoA + D-Glucosamine1-phosphate => CoA + H+ + N-Acetyl-D-glucosamine1-phosphate  (cytosol)

11. UTP:N-acetyl-alpha-D-glucosamine-1-phosphate uridylyltransferase, EC 2.7.7.23
   UTP + N-Acetyl-D-glucosamine1-phosphate <=> PPi + UDP-N-acetylglucosamine  (cytosol)

12. Phosphoenolpyruvate:UDP-N-acetyl-D-glucosamine, EC 2.5.1.7
   UDP-N-acetylglucosamine + Phosphoenolpyruvate <=> Phosphate + H+ + UDP-N-acetylglucosamine enolpyruvate  (cytosol)

13. UDP-N-acetylmuramate:NADP+ oxidoreductase, EC 1.1.1.158
   NADH + H+ + UDP-N-acetylglucosamine enolpyruvate => NAD + UDP-MurNAc  (cytosol)

14. UDP-N-acetylmuramate:NADP+ oxidoreductase, EC 1.1.1.158
   NADPH + H+ + UDP-N-acetylglucosamine enolpyruvate => NADP + UDP-MurNAc  (cytosol)

15. Protein-N(pai)-phosphohistidine:sugar N(pai)-phosphotransferase, EC 2.7.1.69
   N-Acetylmuramate + Protein N-pros-phosphohistidine <=> Protein histidine + MurNAc 6-phosphate  (cytosol)